MapMan bin: Protein modification > targeting peptide maturation > endomembrane system > SPC endoplasmic signal peptidase complex > component SPCs1
Species: Spirodela polyrhiza
Database: MapMan bin assignment (PLAZA 5.0)
Identifier: 18.11.1.1.2
Parent bin: Protein modification > targeting peptide maturation > endomembrane system > SPC endoplasmic signal peptidase complex

Genes assigned to this bin (1):
- Spipo5G0060400
